MapMan bin: Protein homeostasis > ubiquitin-proteasome system > N-degron pathways > Pro/N-degron pathway > GID ubiquitination complex
Species: Panicum hallii
Database: MapMan bin assignment (PLAZA 5.0)
Identifier: 19.2.1.3.1
Parent bin: Protein homeostasis > ubiquitin-proteasome system > N-degron pathways > Pro/N-degron pathway
Child terms with annotated genes: Protein homeostasis > ubiquitin-proteasome system > N-degron pathways > Pro/N-degron pathway > GID ubiquitination complex > component RanBPM/GID1 (1); Protein homeostasis > ubiquitin-proteasome system > N-degron pathways > Pro/N-degron pathway > GID ubiquitination complex > ubiquitin ligase component GID2 (1); Protein homeostasis > ubiquitin-proteasome system > N-degron pathways > Pro/N-degron pathway > GID ubiquitination complex > ubiquitin-conjugating component GID3 (2); Protein homeostasis > ubiquitin-proteasome system > N-degron pathways > Pro/N-degron pathway > GID ubiquitination complex > N-recognin component GID4/GID10 (1); Protein homeostasis > ubiquitin-proteasome system > N-degron pathways > Pro/N-degron pathway > GID ubiquitination complex > component GID5 (1); Protein homeostasis > ubiquitin-proteasome system > N-degron pathways > Pro/N-degron pathway > GID ubiquitination complex > deubiquitinase component (GID6/UBP14) (3); Protein homeostasis > ubiquitin-proteasome system > N-degron pathways > Pro/N-degron pathway > GID ubiquitination complex > component GID7 (2); Protein homeostasis > ubiquitin-proteasome system > N-degron pathways > Pro/N-degron pathway > GID ubiquitination complex > component GID8 (1); Protein homeostasis > ubiquitin-proteasome system > N-degron pathways > Pro/N-degron pathway > GID ubiquitination complex > component GID9 (1)

Protein homeostasis > ubiquitin-proteasome system > N-degron pathways > Pro/N-degron pathway > GID ubiquitination complex > component RanBPM/GID1 (1):
Pahal.1G267200

Protein homeostasis > ubiquitin-proteasome system > N-degron pathways > Pro/N-degron pathway > GID ubiquitination complex > ubiquitin ligase component GID2 (1):
Pahal.4G098600

Protein homeostasis > ubiquitin-proteasome system > N-degron pathways > Pro/N-degron pathway > GID ubiquitination complex > ubiquitin-conjugating component GID3 (2):
Pahal.9G233700, Pahal.9G604500

Protein homeostasis > ubiquitin-proteasome system > N-degron pathways > Pro/N-degron pathway > GID ubiquitination complex > N-recognin component GID4/GID10 (1):
- Pahal.5G471000

Protein homeostasis > ubiquitin-proteasome system > N-degron pathways > Pro/N-degron pathway > GID ubiquitination complex > component GID5 (1):
Pahal.8G242800

Protein homeostasis > ubiquitin-proteasome system > N-degron pathways > Pro/N-degron pathway > GID ubiquitination complex > deubiquitinase component (GID6/UBP14) (3):
- Pahal.J043100
- Pahal.3G496200
- Pahal.5G495350

Protein homeostasis > ubiquitin-proteasome system > N-degron pathways > Pro/N-degron pathway > GID ubiquitination complex > component GID7 (2):
Pahal.6G023100, Pahal.9G202900

Protein homeostasis > ubiquitin-proteasome system > N-degron pathways > Pro/N-degron pathway > GID ubiquitination complex > component GID8 (1):
- Pahal.9G540600

Protein homeostasis > ubiquitin-proteasome system > N-degron pathways > Pro/N-degron pathway > GID ubiquitination complex > component GID9 (1):
Pahal.3G130000
